BTLA
Organism: Callithrix jacchus

Receptors in cell-cell communication lists:
- TNFRSF14: listed by ConnectomeDB2025; inferred from the human pair; PMID 16131544